External stimuli response > virus
Phyllostachys edulis, MapMan bin assignment (PLAZA 5.0)

Identifier: 26.11
Parent bin: External stimuli response
Child terms with annotated genes: External stimuli response > virus > virus movement (13); External stimuli response > virus > tobamovirus multiplication (16); External stimuli response > virus > virus infection (5)

External stimuli response > virus > virus movement (13):
- PH02Gene08094
- PH02Gene05268
- PH02Gene32911
- PH02Gene04852
- PH02Gene09727
- PH02Gene50685
- PH02Gene44040
- PH02Gene11055
- PH02Gene02048
- PH02Gene39688
- PH02Gene17780
- PH02Gene07312
- PH02Gene29297

External stimuli response > virus > tobamovirus multiplication (16):
PH02Gene01465 PH02Gene11917 PH02Gene08107 PH02Gene21594 PH02Gene37368 PH02Gene00912 PH02Gene29525 PH02Gene32729 PH02Gene03366 PH02Gene47868 PH02Gene22588 PH02Gene44816 PH02Gene04842 PH02Gene44130 PH02Gene24810 PH02Gene28991

External stimuli response > virus > virus infection (5):
- PH02Gene10911
- PH02Gene17006
- PH02Gene16284
- PH02Gene10916
- PH02Gene20187
